Carbohydrates and related molecules in Caldanaerobacter subterraneus subsp tengcongensis MB4
Subsystem of EMBL GEMs Caldanaerobacter subterraneus subsp tengcongensis MB4, a genome-scale metabolic model of Caldanaerobacter subterraneus subsp tengcongensis MB4. It holds 3 reactions and 3 genes.
The model file names no subsystems; reactions are grouped by the subsystem or pathway that their identifiers have in BiGG, VMH, KEGG or MetaCyc, so a group may be only a fragment of its pathway.

1. Gluconokinase, EC 2.7.1.12
   ATP + D Gluconate -> 6-Phospho-D-gluconate + ADP + H+  (cytosol)
   Genes: WP_011026084.1

2. B phosphoglucomutase, EC 5.4.2.6
   Beta D glucose 6 phosphate <-> Beta D Glucose 1 phosphate  (cytosol)
   Genes: WP_011025196.1

3. Salicin 6 phosphate glucohydrolase, EC 3.2.1.86
   H2O + Salicin 6-phosphate -> D-Glucose 6-phosphate + 2 Hydroxymethyl phenol  (cytosol)
   Genes: WP_009610048.1